GDP-L-fucose biosynthesis via de novo pathway in Acidipila rosea

Class: Nucleotide-sugar biosynthesis. Proteins placed by automatic annotation (unreviewed entries).

Sub-pathway: GDP-L-fucose from GDP-alpha-D-mannose
Step 2 of 2: GDP-L-fucose synthase (EC 1.1.1.271). Genes: fcl (C7378_3310, A0A4R1KXL1)
  GDP-beta-L-fucose + NADP(+) = GDP-4-dehydro-alpha-D-rhamnose + NADPH + H(+) [RHEA:18885]
